Organism: Rattus norvegicus (translated from human by orthology)
Evidence: text mining, prediction, high-throughput screens or automatic expansion of pathway diagrams; not curated as such by hand

Text-mined or predicted regulation:
Transcription factors without a cited paper, each regulates transcription of [this gene product]: A0A8I5ZMQ8, A6IHU9, Egr1, Foxa1, Foxp1, Gata3 [PAZAR, DoRothEA confidence D]; Prdm14 [ReMap, DoRothEA confidence D]

Target: Dmrtb1
Identifier: D4A494